Isomerases: intramolecular oxidoreductases (EC 5.3) in the metabolic network rhea_NITMS of Nitrosopumilus maritimus (strain SCM1)

- 1-(5-phosphoribosyl)-5-[(5-phosphoribosylamino)methylideneamino]imidazole-4-carboxamide isomerase: 1-(5-phospho-beta-D-ribosyl)-5-[(5-phospho-beta-D-ribosylamino)methylideneamino]imidazole-4-carboxamide <=> 5-[(5-phospho-1-deoxy-D-ribulos-1-ylimino)methylamino]-1-(5-phospho-beta-D-ribosyl)imidazole-4-carboxamide [generic compartment 1]. Genes: hisA. EC 5.3.1.16
